Organism: Glycine soja

Inferred computationally, by protein orthology, from the curated rice pathway; names of forms and residue numbers follow that pathway's proteins.

Steps:

Reaction 1: 2'-hydroxypseudobaptigenin+NADPH->(-)-sophorol+NADP+
Reaction: 2'-hydroxypseudobaptigenin + NADPH -> (-)-sophorol + NADP+
Location: cytosol
Enzyme or catalyst: Homologues of isoflavone reductase homolog IRL (LOC_OS01G01650.1), 2'-hydroxyisoflavone reductase activity (EC 1.3.1.45)
Where:
  Homologues of isoflavone reductase homolog IRL (LOC_OS01G01650.1) = any of LOC114420408, LOC114420415, LOC114376596, LOC114420398, LOC114408460, LOC114414647, LOC114372907, LOC114414053, LOC114420430, LOC114374345, LOC114376595, LOC114420436

Genes (12): LOC114372907, LOC114374345, LOC114376595, LOC114376596, LOC114408460, LOC114414053, LOC114414647, LOC114420398, LOC114420408, LOC114420415, LOC114420430, LOC114420436

Name of the pathway: Maackiain biosynthesis
Plant Reactome R-GSO-1119395

Part of: Secondary metabolism